Organism: Smittium simulii. Proteins placed by automatic annotation (unreviewed entries).

Sub-pathway: malonyl-CoA from acetyl-CoA
Step 1 of 1: biotin carboxylase (EC 6.3.4.14); acetyl-CoA carboxylase (EC 6.4.1.2). Genes: BB561_001384 (A0A2T9YUS7)
  N(6)-biotinyl-L-lysyl-[protein] + hydrogencarbonate + ATP = N(6)-carboxybiotinyl-L-lysyl-[protein] + ADP + phosphate + H(+) [RHEA:13501]
  hydrogencarbonate + acetyl-CoA + ATP = malonyl-CoA + ADP + phosphate + H(+) [RHEA:11308]

Pathway: malonyl-CoA biosynthesis (lipid metabolism) in Smittium simulii.
